L-ascorbate degradation in Escherichia coli O127:H6 str. E2348/69

Class: Cofactor degradation. Proteins placed by automatic annotation (unreviewed entries).

Sub-pathway: D-xylulose 5-phosphate from L-ascorbate
Step 4 of 4: L-ribulose-5-phosphate 4-epimerase (EC 5.1.3.4). Genes: ulaF (E2348C_4521, B7UQK7)
  L-ribulose 5-phosphate = D-xylulose 5-phosphate [RHEA:22368]
